# Flagellar assembly - Pseudomonas mediterranea
KEGG pathway pmed02040
Organism: Pseudomonas mediterranea (Prokaryotes > Bacteria > other Gammaproteobacteria > Pseudomonas)
Projected from a reference pathway through KEGG orthologs, so not all of it need apply to this organism.
Class: Cellular Processes > Cell motility

[Genes]
  fliE (E3Z27_07870): flagellar hook-basal body complex protein FliE [K02408]
  fliF (E3Z27_07875): flagellar basal body M-ring protein FliF [K02409]
  fliH (E3Z27_07885): flagellar assembly protein FliH [K02411]
  fliI (E3Z27_07890): flagellar protein export ATPase FliI [K02412; EC 7.4.2.8]
  fliJ (E3Z27_07895): flagella biosynthesis chaperone FliJ [K02413]
  E3Z27_07915: flagellar hook-length control protein FliK [K02414]
  fliL (E3Z27_07920): flagellar basal body-associated protein FliL [K02415]
  fliL (E3Z27_27050): flagellar basal body-associated protein FliL [K02415]
  fliM (E3Z27_07925): flagellar motor switch protein FliM [K02416]
  fliN (E3Z27_07930): flagellar motor switch protein FliN [K02417]
  fliO (E3Z27_07935): flagellar biosynthetic protein FliO [K02418]
  fliP (E3Z27_07940): flagellar type III secretion system pore protein FliP [K02419]
  fliQ (E3Z27_07945): flagellar biosynthesis protein FliQ [K02420]
  fliR (E3Z27_07950): flagellar type III secretion system protein FliR [K02421]
  flhA (E3Z27_07960): flagellar biosynthesis protein FlhA [K02400]
  flhB (E3Z27_07955): flagellar biosynthesis protein FlhB [K02401]
  flgA (E3Z27_21550): flagellar basal body P-ring formation protein FlgA [K02386]
  flgB (E3Z27_21535): flagellar basal body rod protein FlgB [K02387]
  flgC (E3Z27_21530): flagellar basal body rod protein FlgC [K02388]
  flgD (E3Z27_21525): flagellar hook assembly protein FlgD [K02389]
  E3Z27_21520: flagellar hook-basal body complex protein [K02390]
  E3Z27_07780: flagellar hook-basal body complex protein [K02391]
  flgG (E3Z27_07785): flagellar basal-body rod protein FlgG [K02392]
  flgH (E3Z27_07790): flagellar basal body L-ring protein FlgH [K02393]
  flgI (E3Z27_07795): flagellar basal body P-ring protein FlgI [K02394]
  flgJ (E3Z27_07800): flagellar assembly peptidoglycan hydrolase FlgJ [K02395]
  flgK (E3Z27_07805): flagellar hook-associated protein FlgK [K02396]
  E3Z27_07810: flagellar hook-associated protein 3 [K02397]
  E3Z27_22070: OmpA family protein [K21218]
  E3Z27_07830: flagellin FliC [K02406]
  fliD (E3Z27_07840): flagellar filament capping protein FliD [K02407]
  fliS (E3Z27_07845): flagellar export chaperone FliS [K02422]
  E3Z27_07850: flagellar protein FliT [K02423]
  motA (E3Z27_02615): flagellar motor stator protein MotA [K02556]
  E3Z27_08000: flagellar motor protein [K02556]
  motB (E3Z27_02620): flagellar motor protein MotB [K02557]
  motD (E3Z27_08005): flagellar motor protein MotD [K02557]
  flgM (E3Z27_21555): flagellar biosynthesis anti-sigma factor FlgM [K02398]
  E3Z27_21560: flagellar protein FlgN [K02399]
  E3Z27_01205: transporter substrate-binding domain-containing protein [K02424]
  tcyJ (E3Z27_01260): cystine ABC transporter substrate-binding protein [K02424]
  rpoD (E3Z27_25775): RNA polymerase sigma factor RpoD [K03086]
  E3Z27_07855: AAA domain-containing protein [K10941]
  E3Z27_04225: RNA polymerase factor sigma-54 [K03092]
  E3Z27_07975: FliA/WhiG family RNA polymerase sigma factor [K02405]
